Clusters of the STRING functional association network
Organism: Oryzias latipes

Regulation of macropinocytosis, and Neuromuscular process controlling balance: appl2, LOC101161737, appl1, fndc1, igdcc3
Mixed, incl. Signaling by ROBO receptors, and F-actin binding: nitr22, LOC101173326, H2LK95_ORYLA, LOC101156997, LOC101168884, LOC101159062, LOC101156600, nyx, nipa2, H2MR93_ORYLA, abl2, ENSORLP00000028011, LOC101156842, robo4, slit2, ENSORLP00000031454, LOC101167752, LOC101170687, robo1, abl1, LOC111946448, ENSORLP00000043218
Signaling by ROBO receptors, and F-actin binding: LOC101156997, LOC101168884, LOC101159062, nyx, H2MR93_ORYLA, abl2, ENSORLP00000028011, LOC101156842, robo4, ENSORLP00000031454, abl1, LOC111946448, ENSORLP00000043218
Mixed, incl. F-actin binding, and VASP tetramerisation: LOC101156997, LOC101159062, nyx, abl2, ENSORLP00000028011, robo4, ENSORLP00000031454, abl1
Role of ABL in ROBO-SLIT signaling, and Roundabout binding: LOC101173326, LOC101156600, nipa2, slit2, LOC101170687, robo1
Mixed, incl. Dendrite self-avoidance, and RESP18 domain: LOC101158128, grin2c, LOC101170837, LOC101157966, LOC101171989, LOC101159060, cadm3, LOC101167815, cadm4, ptprn2, LOC101165919, LOC101160640
Mixed, incl. Regulation of commissural axon pathfinding by SLIT and ROBO, and Protein localization to postsynaptic specialization membrane: LOC101170837, LOC101157966, LOC101159060, cadm3, cadm4
Dendrite self-avoidance, and RESP18 domain: LOC101158128, grin2c, LOC101167815, ptprn2, LOC101165919
Border follicle cell migration, and Chondroitin sulfate proteoglycan 5: znf414, LOC101164657, LOC101164280, ptpn9, LOC101162459, cspg5
Mixed, incl. Neurexins and neuroligins, and Protein FAM78: H2L2U9_ORYLA, celsr2, LOC101166634, dlg3, LOC101164009, tjap1, LOC101168936, LOC101155797, dlgap3, LOC101165088, Nlgn3, LOC101159214, lrrtm2, LOC101167744, LOC101163445, LOC101162453, LOC101156134, LOC101169749, H2M6D4_ORYLA, LOC101172865, LOC101168402, LOC101163007, mamdc4, nlgn1, MDGA2, LOC101168332, lrfn5, epb41l5, mpp7, dlgap2, LOC101173932, LOC101162337, nhsl1, ENSORLP00000029441, LOC101159009, LOC101163472, LOC101166255, nlgn2, LOC101167491, rabif, LOC101156915, nlgn3b, LOC101168565, LOC101170021, ENSORLP00000035585, ENSORLP00000035838, LOC101160590, LOC101159671, LOC101155701, ENSORLP00000039113, LOC101160426, nlgn2-2, LOC101171070, lactbl1, shank3, dlgap1, mdga1, slc8a3, nrxn1, LOC101165307
Neurexins and neuroligins, and Protein FAM78: H2L2U9_ORYLA, LOC101166634, dlg3, LOC101164009, tjap1, LOC101168936, LOC101155797, dlgap3, LOC101165088, Nlgn3, LOC101159214, lrrtm2, LOC101167744, LOC101163445, LOC101162453, LOC101156134, LOC101169749, H2M6D4_ORYLA, LOC101172865, LOC101168402, LOC101163007, mamdc4, nlgn1, LOC101168332, epb41l5, mpp7, dlgap2, LOC101173932, LOC101162337, ENSORLP00000029441, LOC101159009, LOC101163472, LOC101166255, nlgn2, LOC101167491, rabif, LOC101156915, nlgn3b, LOC101168565, LOC101170021, ENSORLP00000035585, ENSORLP00000035838, LOC101160590, LOC101159671, LOC101155701, ENSORLP00000039113, LOC101160426, LOC101171070, lactbl1, shank3, dlgap1, slc8a3, nrxn1, LOC101165307
Neurexins and neuroligins, and Disks large homologue 1, N-terminal PEST domain: H2L2U9_ORYLA, LOC101166634, dlg3, tjap1, dlgap3, LOC101165088, Nlgn3, LOC101159214, lrrtm2, LOC101167744, LOC101163445, LOC101169749, H2M6D4_ORYLA, LOC101172865, LOC101168402, LOC101163007, nlgn1, LOC101168332, epb41l5, mpp7, dlgap2, LOC101173932, LOC101162337, ENSORLP00000029441, LOC101163472, LOC101166255, nlgn2, LOC101167491, rabif, LOC101156915, nlgn3b, LOC101168565, ENSORLP00000035585, ENSORLP00000035838, LOC101160590, LOC101159671, LOC101171070, lactbl1, shank3, dlgap1, nrxn1, LOC101165307
Neurexins and neuroligins, and Disks large homologue 1, N-terminal PEST domain: H2L2U9_ORYLA, dlg3, tjap1, dlgap3, LOC101165088, Nlgn3, LOC101159214, lrrtm2, LOC101167744, LOC101163445, LOC101169749, H2M6D4_ORYLA, LOC101172865, LOC101168402, LOC101163007, nlgn1, LOC101168332, dlgap2, LOC101173932, LOC101162337, ENSORLP00000029441, LOC101163472, LOC101166255, nlgn2, LOC101167491, rabif, nlgn3b, LOC101168565, ENSORLP00000035585, ENSORLP00000035838, LOC101160590, LOC101171070, shank3, dlgap1, nrxn1, LOC101165307
Neurexins and neuroligins: H2L2U9_ORYLA, dlg3, tjap1, dlgap3, LOC101165088, Nlgn3, LOC101159214, lrrtm2, LOC101167744, LOC101169749, H2M6D4_ORYLA, LOC101172865, LOC101163007, nlgn1, LOC101168332, dlgap2, LOC101173932, LOC101166255, nlgn2, LOC101167491, rabif, nlgn3b, LOC101168565, ENSORLP00000035585, ENSORLP00000035838, LOC101160590, LOC101171070, shank3, dlgap1, nrxn1, LOC101165307
SAPAP family, and Synaptic receptor adaptor activity: H2L2U9_ORYLA, dlgap3, LOC101159214, LOC101167744, H2M6D4_ORYLA, LOC101172865, LOC101163007, LOC101168332, dlgap2, LOC101173932, LOC101166255, ENSORLP00000035585, ENSORLP00000035838, LOC101160590, LOC101171070, shank3, dlgap1, LOC101165307
SAPAP family, and Synaptic receptor adaptor activity: H2L2U9_ORYLA, dlgap3, LOC101159214, LOC101167744, LOC101172865, dlgap2, LOC101173932, ENSORLP00000035838, LOC101160590, LOC101171070, shank3, dlgap1, LOC101165307
Guanylate-kinase-associated protein (GKAP) protein, and PDZ-associated domain of NMDA receptors: dlgap3, LOC101159214, LOC101167744, LOC101160590, LOC101171070, shank3, dlgap1
Cytochrome P450, conserved site, and Electron transport from NADPH to Ferredoxin: LOC101165632, LOC101164878, LOC101162575, LOC101171949, LOC101166486, LOC101158704, LOC101165838, LOC101157528, LOC101172325, H2MR15_ORYLA, fdxr, LOC101160974, cyp3a40, fdx1, LOC101163572
Neuroligin, and Putative band 4.1 homologues binding motif: Nlgn3, LOC101169749, nlgn1, LOC101167491, nlgn3b, nrxn1
Aromatase activity, and Fatty acid omega-hydroxylase activity: LOC101162575, LOC101166486, LOC101158704, LOC101165838, H2MR15_ORYLA, cyp3a40
Protein FAM78, and Urea transporter: LOC101168936, LOC101155797, LOC101162453, LOC101155701, ENSORLP00000039113, LOC101160426
Mixed, incl. NHS-like, and Neuroligin: celsr2, MDGA2, lrfn5, nhsl1, nlgn2-2, mdga1
Mixed, incl. Antibiotic biosynthesis monooxygenase, and Negative regulation of transcription regulatory region DNA binding: LOC101175502, tmem68, LOC101156762, LOC101159772, efcc1, pdzph1, LOC101171744, ccdc126, necab1, LOC101173138, osbpl6, necab2
Mixed, incl. Antibiotic biosynthesis monooxygenase, and Coiled-coil domain-containing protein 48: LOC101175502, efcc1, pdzph1, LOC101171744, necab1, necab2
Mixed, incl. Domain of unknown function DUF4525, and Pleckstrin homology domain 8: tmem68, LOC101156762, LOC101159772, ccdc126, LOC101173138, osbpl6
Mixed, incl. NHS-like, and Sine oculis-binding protein: LOC101168988, RAI2, CDKL5, mcam, nhs, LOC101175303
Mixed, incl. Zn_pept, and Filamin family: LOC101162938, cpo, cpn2, cpn1, tril, H2LM43_ORYLA, c4b, LOC110016646, cpa6, vwf, LOC101168129, LOC101172732, LOC101155104, H2MBR1_ORYLA, pnrc2, LOC101159345, H2MSC4_ORYLA, LOC101166176, H2MVN6_ORYLA, corin, LOC105353900, gp1bb, ENSORLP00000028618, C1QL2, LOC101168993, ENSORLP00000032215, ENSORLP00000032449, ENSORLP00000032842, ENSORLP00000033363, ENSORLP00000037698, ENSORLP00000037851, ENSORLP00000041883, cand1, CPXM2
Mixed, incl. Zn_pept, and Filamin family: LOC101162938, cpo, cpn2, cpn1, H2LM43_ORYLA, cpa6, vwf, LOC101168129, LOC101172732, H2MBR1_ORYLA, LOC101159345, H2MSC4_ORYLA, LOC101166176, H2MVN6_ORYLA, LOC105353900, gp1bb, ENSORLP00000028618, LOC101168993, ENSORLP00000032215, ENSORLP00000032449, ENSORLP00000032842, ENSORLP00000033363, ENSORLP00000037851, ENSORLP00000041883, CPXM2
Mixed, incl. Zn_pept, and Filamin family: cpo, cpn2, cpn1, H2LM43_ORYLA, cpa6, vwf, LOC101172732, H2MBR1_ORYLA, LOC101159345, H2MSC4_ORYLA, LOC101166176, H2MVN6_ORYLA, LOC105353900, gp1bb, LOC101168993, ENSORLP00000032215, ENSORLP00000032842, ENSORLP00000033363, ENSORLP00000037851
Zn_pept, and Positive regulation of voltage-gated potassium channel activity: cpo, cpn2, cpn1, cpa6, H2MBR1_ORYLA, LOC101159345, LOC101166176, LOC105353900, ENSORLP00000032215, ENSORLP00000032842, ENSORLP00000033363
Zn_pept, and Collagen binding: cpo, cpn2, cpn1, cpa6, LOC105353900, ENSORLP00000032842
Protein activation cascade, and Fibrinolysis: H2LM43_ORYLA, vwf, LOC101172732, gp1bb, LOC101168993
Zn_pept, and Cysteine rich repeat: LOC101162938, LOC101168129, ENSORLP00000028618, ENSORLP00000032449, ENSORLP00000041883, CPXM2
Mixed, incl. SCF complex assembly, and Proline-rich nuclear receptor coactivator 1/2: tril, c4b, pnrc2, C1QL2, cand1
Mixed, incl. TRAPPII protein complex, and Cortactin-binding protein-2: map10, MAP11, LOC101169114, LOC101171794, LOC101159148
Vitamins, and Electron transport from NADPH to Ferredoxin: LOC101165632, LOC101164878, LOC101171949, LOC101172325, fdxr, fdx1
Mixed, incl. Axonal growth inhibition (RHOA activation), and Reticulon: LOC101162455, tex264, LOC101161616, LOC101167978, LOC101163104, LOC101170271, LOC101170222, LOC101161729, LOC101170803, LOC101164298, LOC101173158, pfas, rtn1, LOC101164448, LOC101161432, LOC105355636, ENSORLP00000027682, LOC101163837, LOC105356075, ccpg1, Lingo1, LOC101173476, omg, LOC105353581, LOC101164675, ENSORLP00000038702, ENSORLP00000039330, TEX264, ENSORLP00000043909, ENSORLP00000045485
Mixed, incl. Axonal growth inhibition (RHOA activation), and Reticulon: LOC101162455, LOC101161616, LOC101167978, LOC101163104, LOC101170271, LOC101161729, LOC101170803, LOC101164298, LOC101173158, pfas, rtn1, LOC101164448, LOC101161432, LOC105355636, ENSORLP00000027682, LOC101163837, LOC105356075, Lingo1, omg, LOC105353581, LOC101164675, ENSORLP00000038702, ENSORLP00000043909, ENSORLP00000045485
Axonal growth inhibition (RHOA activation), and Sialic acid binding: LOC101162455, LOC101161616, LOC101163104, LOC101170271, LOC101161729, LOC101164448, LOC105355636, ENSORLP00000027682, LOC101163837, LOC105356075, Lingo1, omg, LOC105353581, LOC101164675, ENSORLP00000038702, ENSORLP00000043909
Axonal growth inhibition (RHOA activation), and Reticulon: LOC101162455, LOC101161616, LOC101163104, LOC101170271, LOC101161729, LOC105355636, ENSORLP00000027682, LOC101163837, Lingo1, omg
